Protein homeostasis > ubiquitin-proteasome system > ubiquitin-fold protein conjugation > SUMO conjugation (sumoylation) > SUMO E3 ligase activities
Chara braunii, MapMan bin assignment (PLAZA 5.0)

Identifier: 19.2.2.2.4
Parent bin: Protein homeostasis > ubiquitin-proteasome system > ubiquitin-fold protein conjugation > SUMO conjugation (sumoylation)
Child terms with annotated genes: Protein homeostasis > ubiquitin-proteasome system > ubiquitin-fold protein conjugation > SUMO conjugation (sumoylation) > SUMO E3 ligase activities > E3 ligase (SIZ1) (1); Protein homeostasis > ubiquitin-proteasome system > ubiquitin-fold protein conjugation > SUMO conjugation (sumoylation) > SUMO E3 ligase activities > E3 ligase (HPY2/NSE2) (1)

Protein homeostasis > ubiquitin-proteasome system > ubiquitin-fold protein conjugation > SUMO conjugation (sumoylation) > SUMO E3 ligase activities > E3 ligase (SIZ1) (1):
CBR_g4437

Protein homeostasis > ubiquitin-proteasome system > ubiquitin-fold protein conjugation > SUMO conjugation (sumoylation) > SUMO E3 ligase activities > E3 ligase (HPY2/NSE2) (1):
CBR_g861
